S-adenosyl-L-methionine biosynthesis in Mannheimia varigena USDA-ARS-USMARC-1296

Class: Amino-acid biosynthesis. Proteins placed by automatic annotation (unreviewed entries).

Sub-pathway: S-adenosyl-L-methionine from L-methionine
Step 1 of 1: methionine adenosyltransferase (EC 2.5.1.6). Genes: metK (X808_6440, W0QA44)
  L-methionine + ATP + H2O = S-adenosyl-L-methionine + phosphate + diphosphate [RHEA:21080]
